Organism: Pseudorhodoplanes sinuspersici. Proteins placed by automatic annotation (unreviewed entries).

Sub-pathway: xanthine from guanine
Step 1 of 1: guanine deaminase (EC 3.5.4.3). Genes: CAK95_23100 (A0A1W6ZW62)
  guanine + H2O + H(+) = xanthine + NH4(+) [RHEA:14665]

Pathway: guanine degradation (purine metabolism) in Pseudorhodoplanes sinuspersici.
